# Streptomycin biosynthesis - Pseudomonas canadensis
KEGG pathway pcaa00521
Organism: Pseudomonas canadensis (Prokaryotes > Bacteria > other Gammaproteobacteria > Pseudomonas)
Derived from the reference map by orthology, which does not show that the pathway is active here.
Class: Metabolism > Biosynthesis of other secondary metabolites

Streptomycin is an aminocyclitol-aminoglycoside antibiotic produced by Streptomyces griseus. Streptomycin consists of aminocyclitol (streptidine), 6-deoxyhexose (streptose), and N-methyl-L-glucosamine moieties, which are formed by independent biosynthetic pathways. All of the moieties are derived from D-glucose. The streptidine moiety is synthesized via myo-inositol, which is then oxidized at C-1 and transaminated to give scyllo-inosamine. After phosphorylation, the compound is transamidinated by arginine. The same procedure is repeated at the C-3 position. The streptose moiety is made from D-glucose via a dTDP-glucose pathway. The exact biosynthetic route for the N-methyl-L-glucosamine moiety is unknown, though the biosynthetic gene cluster have been proposed.

dTDP-L-Rha biosynthesis, Glc-1P => dTDP-L-Rha (module M00793, complete in this genome)
1) D-Glucose 1-phosphate => dTDP-glucose. dTTP + D-Glucose 1-phosphate <=> Diphosphate + dTDP-glucose (R02328, EC 2.7.7.24). Catalysed by glucose-1-phosphate thymidylyltransferase: rfbA (V6L78_01990).
2) dTDP-glucose => dTDP-4-oxo-6-deoxy-D-glucose. dTDP-glucose <=> dTDP-4-oxo-6-deoxy-D-glucose + H2O (R06513, EC 4.2.1.46). Catalysed by dTDP-glucose 4,6-dehydratase: rfbB (V6L78_01985).
3) dTDP-4-oxo-6-deoxy-D-glucose <=> dTDP-4-dehydro-beta-L-rhamnose (R06514, EC 5.1.3.13). Catalysed by dTDP-4-dehydrorhamnose 3,5-epimerase: rfbC (V6L78_01995).
4) dTDP-4-dehydro-beta-L-rhamnose => dTDP-L-rhamnose. dTDP-L-rhamnose + NADP+ <=> dTDP-4-dehydro-beta-L-rhamnose + NADPH + H+ (R02777, EC 1.1.1.133). Catalysed by dTDP-4-dehydrorhamnose reductase: rfbD (V6L78_02000), V6L78_06770.

Further reactions
* D-Glucose 1-phosphate <=> D-Glucose 6-phosphate (R08639, EC 5.4.2.2). Catalysed by phosphoglucomutase: pgm (V6L78_19205).
* 1D-myo-Inositol 3-phosphate => myo-Inositol. 1D-myo-Inositol 3-phosphate + H2O <=> myo-Inositol + Orthophosphate (R01187, EC 3.1.3.25). Catalysed by myo-inositol-1(or 4)-monophosphatase: suhB (V6L78_09085).
* myo-Inositol => 2,4,6/3,5-Pentahydroxycyclohexanone. myo-Inositol + NAD+ <=> 2,4,6/3,5-Pentahydroxycyclohexanone + NADH + H+ (R01183, EC 1.1.1.18). Catalysed by myo-inositol 2-dehydrogenase / D-chiro-inositol 1-dehydrogenase: V6L78_21650.
* D-Glucose => D-Glucose 6-phosphate. ATP + D-Glucose <=> ADP + D-Glucose 6-phosphate (R00299, EC 2.7.1.2). Catalysed by glucokinase: V6L78_09640.

Modules complete in this genome
* dTDP-L-Rha biosynthesis, Glc-1P => dTDP-L-Rha (M00793)
